Adenosylcobalamin biosynthesis in Allochromatium warmingii

Class: Cofactor biosynthesis. Proteins placed by automatic annotation (unreviewed entries).

Sub-pathway: cob(II)yrinate a,c-diamide from sirohydrochlorin (anaerobic route)
Step 10 of 10: cobyrinate a,c-diamide synthase (glutamine-hydrolyzing) (EC 6.3.5.11). Genes: cbiA (SAMN05421644_10974, A0A1H3DS54)
  cob(II)yrinate + 2 L-glutamine + 2 ATP + 2 H2O = cob(II)yrinate a,c diamide + 2 L-glutamate + 2 ADP + 2 phosphate + 2 H(+) [RHEA:26289]

Sub-pathway: adenosylcobalamin from cob(II)yrinate a,c-diamide
Step 5 of 7: adenosylcobinamide-phosphate guanylyltransferase (EC 2.7.7.62); adenosylcobinamide kinase (EC 2.7.1.156). Genes: SAMN05421644_1156 (A0A1H3EVU4)
  adenosylcob(III)inamide phosphate + GTP + H(+) = adenosylcob(III)inamide-GDP + diphosphate [RHEA:22712]
  adenosylcob(III)inamide + GTP = adenosylcob(III)inamide phosphate + GDP + H(+) [RHEA:15765]
  adenosylcob(III)inamide + ATP = adenosylcob(III)inamide phosphate + ADP + H(+) [RHEA:15769]
Step 7 of 7: adenosylcobinamide-GDP ribazoletransferase (EC 2.7.8.26). Genes: cobS (SAMN05421644_11212, A0A1H3E9S9), cobS (SAMN05421644_12146, A0A1H3FYZ2)
  alpha-ribazole 5'-phosphate + adenosylcob(III)inamide-GDP = adenosylcob(III)alamin 5'-phosphate + GMP + H(+) [RHEA:23560]
  alpha-ribazole + adenosylcob(III)inamide-GDP = adenosylcob(III)alamin + GMP + H(+) [RHEA:16049]

Sub-pathway: precorrin-2 from uroporphyrinogen III
Step 1 of 1: uroporphyrinogen-III C-methyltransferase (EC 2.1.1.107); precorrin-2 dehydrogenase (EC 1.3.1.76); sirohydrochlorin ferrochelatase (EC 4.99.1.4). Genes: cysG (SAMN05421644_11471, A0A1H3EVC1)
  uroporphyrinogen III + 2 S-adenosyl-L-methionine = precorrin-2 + 2 S-adenosyl-L-homocysteine + H(+) [RHEA:32459]
  precorrin-2 + NAD(+) = sirohydrochlorin + NADH + 2 H(+) [RHEA:15613]
  siroheme + 2 H(+) = sirohydrochlorin + Fe(2+) [RHEA:24360]

Not placed at a step:
Member: threonine-phosphate decarboxylase (EC 4.1.1.81). Genes: SAMN05421644_1358 (A0A1H3HNG5)
  O-phospho-L-threonine + H(+) = (R)-1-aminopropan-2-yl phosphate + CO2 [RHEA:11492]
Other members. Genes: cobQ (SAMN05421644_10125, A0A1H3ALR9), SAMN05421644_102109 (A0A1H3BBH7), SAMN05421644_102112 (A0A1H3BBP9), SAMN05421644_10382 (A0A1H3BM26), SAMN05421644_10387 (A0A1H3BMU3), cobD (SAMN05421644_11443, A0A1H3ET70), SAMN05421644_12713 (A0A1H3GU50)
